Organism: Parvimonas micra KCOM 1535 ChDC B708, genome GCF_000800295.1 (Tissierellia); 2 of 37 orthologous groups of one pathway present.

- MltE, Lytic murein transglycosylase or regulatory protein (may contain LysM/invasin domain), includes type III secretion system proteins IagB/IpgF/YsaH (COG0741): NW74_RS07690 (WP_052400369.1, 573 aa)
- YopM, Type III secretion system effector YopM, contains leucine-rich repeats (COG4886): NW74_RS01230 (WP_041953465.1, 1073 aa), NW74_RS08090 (WP_254364118.1, 880 aa)
Not found in this genome: FlgN (COG3418), LcrH (COG6021), LcrQ (COG6030), SctA (COG6009), SctB (COG6010), SctD (COG6011), SctE (COG5613), SctF (COG6012), SctG (COG3126), SctI (COG6013), SctJ (COG4669), SctK (COG6014), SctL (COG1317), SctN (COG1157), SctO (COG6015), SctP (COG6016), SctQ (COG1886), SctR (COG4790), SctS (COG4794), SctT (COG4791), SctU (COG4792), SctV (COG4789), SctW (COG6017), SycN (COG6023), TyeA (COG6024), YlqH (COG2257), YopE (COG6025), YopH (COG5599), YopP (COG6026), YopR (COG6028), YopT (COG6029), YscB (COG6020), YscE (COG6019), YscG (COG6018), YscX (COG6022)

Pathway or system: Type III secretion system.
